Heme O biosynthesis in Devosia aurantiaca

Class: Porphyrin-containing compound metabolism. Proteins placed by automatic annotation (unreviewed entries).

Sub-pathway: heme O from protoheme
Step 1 of 1: heme o synthase (EC 2.5.1.141). Genes: ctaB (G5575_06975, A0A6M1SCK5)
  heme b + (2E,6E)-farnesyl diphosphate + H2O = Fe(II)-heme o + diphosphate [RHEA:28070]
